Organism: Zea mays
Source: MapMan bin assignment (PLAZA 5.0)

Factor (1):
- LOC100192920 (uncharacterized LOC100192920)

DsDNA helicase (1):
LOC103633141

MapMan bin: DNA damage response > interstrand crosslink (ICL) repair
Identifier: 14.8
Parent bin: DNA damage response
Child terms with annotated genes: DNA damage response > interstrand crosslink (ICL) repair > repair factor (SNM) (1); DNA damage response > interstrand crosslink (ICL) repair > dsDNA helicase (FANCJ) (1)
